Phosphatidylglycerol biosynthesis in Mogibacterium pumilum

Class: Phospholipid metabolism. Proteins placed by automatic annotation (unreviewed entries).

Sub-pathway: phosphatidylglycerol from CDP-diacylglycerol
Step 1 of 2: CDP-diacylglycerol--glycerol-3-phosphate 1-phosphatidyltransferase (EC 2.7.8.5). Genes: AXF17_05790 (A0A223ASU4)
  a CDP-1,2-diacyl-sn-glycerol + sn-glycerol 3-phosphate = a 1,2-diacyl-sn-glycero-3-phospho-(1'-sn-glycero-3'-phosphate) + CMP + H(+) [RHEA:12593]
